A KEGG organism pathway
Organism: Jeotgalibaca arthritidis (Prokaryotes > Bacteria > Bacilli > Jeotgalibaca)
Genes are placed on KEGG's reference pathway by orthology. The organism may not use every step.

Reactions
Catechol => 2-Hydroxymuconate semialdehyde. Catechol + Oxygen <=> 2-Hydroxymuconate semialdehyde (R00816, EC 1.13.11.2). Catalysed by catechol 2,3-dioxygenase: G7057_10815.
2-Hydroxymuconate <=> gamma-Oxalocrotonate (R03966, EC 5.3.2.6). Catalysed by 4-oxalocrotonate tautomerase: G7057_06805.
Acetoacetyl-CoA => Acetyl-CoA. 2 Acetyl-CoA <=> CoA + Acetoacetyl-CoA (R00238, EC 2.3.1.9). Catalysed by acetyl-CoA C-acetyltransferase: G7057_01855, G7057_08230.
3-Sulfocatechol => 2-Hydroxymuconate. 3-Sulfocatechol + Oxygen + H2O <=> 2-Hydroxymuconate + Sulfite (R07795, EC 1.13.11.2). Catalysed by catechol 2,3-dioxygenase: G7057_10815.

This pathway is Benzoate degradation - Jeotgalibaca arthritidis.
KEGG pathway jar00362
Class: Metabolism > Xenobiotics biodegradation and metabolism
